# Solute transport > channels > anion channel (SLAC)

Organism: Secale cereale
Source: MapMan bin assignment (PLAZA 5.0)

Genes assigned to this bin (13):
GWHGASIY005418, GWHGASIY014448, GWHGASIY005411, GWHGASIY015227, GWHGASIY005426, GWHGASIY005410, GWHGASIY028613, GWHGASIY005414, GWHGASIY005415, GWHGASIY005422, GWHGASIY012681, GWHGASIY010292, GWHGASIY014616

Identifier: 24.3.10
Parent bin: Solute transport > channels
